One carbon pool by folate - Mycobacterium haemophilum
KEGG pathway mhad00670
Organism: Mycobacterium haemophilum (Prokaryotes > Bacteria > Actinomycetota > Mycobacterium)
The steps and any description are KEGG's general ones. This genome's genes are matched to them by orthology.
Class: Metabolism > Metabolism of cofactors and vitamins

Methionine degradation (module M00035, partly present)
1) L-Methionine => S-Adenosyl-L-methionine. Orthophosphate + Diphosphate + S-Adenosyl-L-methionine <=> ATP + L-Methionine + H2O (R00177, EC 2.5.1.6). Catalysed by S-adenosylmethionine synthetase: B586_13535.
2) S-Adenosyl-L-methionine => S-Adenosyl-L-homocysteine. Reaction R04858. No gene is listed for this step.
3) S-Adenosyl-L-homocysteine => L-Homocysteine. S-Adenosyl-L-homocysteine + H2O <=> Adenosine + L-Homocysteine (R00192, EC 3.13.2.1). Catalysed by adenosylhomocysteinase: B586_17425.
4) L-Serine + L-Homocysteine => L-Cystathionine. L-Serine + L-Homocysteine <=> L-Cystathionine + H2O (R01290, EC 4.2.1.22). Catalysed by cystathionine beta-synthase: B586_06980.

C1-unit interconversion, prokaryotes (module M00140, partly present)
1) Tetrahydrofolate <=> 5,10-Methylenetetrahydrofolate. 5,10-Methylenetetrahydrofolate + Glycine + H2O <=> Tetrahydrofolate + L-Serine (R00945, EC 2.1.2.1). Catalysed by glycine hydroxymethyltransferase: B586_07045.
2) 5,10-Methylenetetrahydrofolate <=> 5,10-Methenyltetrahydrofolate. 5,10-Methylenetetrahydrofolate + NADP+ <=> 5,10-Methenyltetrahydrofolate + NADPH (R01220, EC 1.5.1.5). Catalysed by methylenetetrahydrofolate dehydrogenase (NADP+) / methenyltetrahydrofolate cyclohydrolase: B586_18005.
3) 5,10-Methenyltetrahydrofolate <=> 10-Formyltetrahydrofolate. 5,10-Methenyltetrahydrofolate + H2O <=> 10-Formyltetrahydrofolate + H+ (R01655, EC 3.5.4.9). Catalysed by methylenetetrahydrofolate dehydrogenase (NADP+) / methenyltetrahydrofolate cyclohydrolase: B586_18005.
4) 10-Formyltetrahydrofolate <=> Tetrahydrofolate. Reaction R00943. No gene is listed for this step.

Further reactions
Betaine aldehyde => Betaine. Betaine aldehyde + NAD+ + H2O <=> Betaine + NADH + 2 H+ (R02565, EC 1.2.1.8). Catalysed by betaine-aldehyde dehydrogenase: B586_10995.
Betaine aldehyde => Betaine. Betaine aldehyde + NADP+ + H2O <=> Betaine + NADPH + 2 H+ (R02566, EC 1.2.1.8). Catalysed by betaine-aldehyde dehydrogenase: B586_10995.
5-Methyltetrahydrofolate <=> Tetrahydrofolate. 5-Methyltetrahydrofolate + L-Homocysteine <=> Tetrahydrofolate + L-Methionine (R00946, EC 2.1.1.13). Catalysed by 5-methyltetrahydrofolate--homocysteine methyltransferase: B586_10570.
Tetrahydrofolate <=> 5,10-Methylenetetrahydrofolate. [Protein]-S8-aminomethyldihydrolipoyllysine + Tetrahydrofolate <=> Dihydrolipoylprotein + 5,10-Methylenetetrahydrofolate + Ammonia (R04125, EC 2.1.2.10). Catalysed by glycine cleavage system T protein (aminomethyltransferase): B586_10115.
5,10-Methylenetetrahydrofolate <=> Dihydrofolate. dUMP + 5,10-Methylenetetrahydrofolate <=> Dihydrofolate + dTMP (R02101, EC 2.1.1.45). Catalysed by thymidylate synthase: B586_14840.
Dihydrofolate <=> Tetrahydrofolate. Tetrahydrofolate + NAD+ <=> Dihydrofolate + NADH + H+ (R00936, EC 1.5.1.3). Catalysed by dihydrofolate reductase: B586_14835.
Dihydrofolate <=> Tetrahydrofolate. Tetrahydrofolate + NADP+ <=> Dihydrofolate + NADPH + H+ (R00939, EC 1.5.1.3). Catalysed by dihydrofolate reductase: B586_14835.
5,10-Methylenetetrahydrofolate <=> Tetrahydrofolate. 5,10-Methylenetetrahydrofolate + dUMP + NADPH + H+ <=> Tetrahydrofolate + dTMP + NADP+ (R06613, EC 2.1.1.148). Catalysed by thymidylate synthase (FAD): thyX (B586_14800).
5,10-Methenyltetrahydrofolate => Folinic acid. Folinic acid <=> 5,10-Methenyltetrahydrofolate + H2O (R02300, EC 2.1.2.10). Catalysed by glycine cleavage system T protein (aminomethyltransferase): B586_10115.
Folinic acid => 5,10-Methenyltetrahydrofolate. ATP + Folinic acid + H+ <=> ADP + Orthophosphate + 5,10-Methenyltetrahydrofolate (R02301, EC 6.3.3.2). Catalysed by 5-formyltetrahydrofolate cyclo-ligase: B586_06475.
5,10-Methenyltetrahydrofolate => Tetrahydrofolate. 5'-Phosphoribosylglycinamide + 5,10-Methenyltetrahydrofolate + H2O <=> 5'-Phosphoribosyl-N-formylglycinamide + Tetrahydrofolate (R04326, EC 2.1.2.2). Catalysed by phosphoribosylglycinamide formyltransferase 1: B586_06300.
10-Formyltetrahydrofolate <=> Tetrahydrofolate. 10-Formyltetrahydrofolate + 5'-Phosphoribosylglycinamide <=> Tetrahydrofolate + 5'-Phosphoribosyl-N-formylglycinamide (R04325, EC 2.1.2.2). Catalysed by phosphoribosylglycinamide formyltransferase 1: B586_06300.
10-Formyltetrahydrofolate <=> Tetrahydrofolate. 10-Formyltetrahydrofolate + 1-(5'-Phosphoribosyl)-5-amino-4-imidazolecarboxamide <=> Tetrahydrofolate + 1-(5'-Phosphoribosyl)-5-formamido-4-imidazolecarboxamide (R04560, EC 2.1.2.3). Catalysed by phosphoribosylaminoimidazolecarboxamide formyltransferase / IMP cyclohydrolase: purH (B586_06305).
L-Homocysteine => L-Methionine. S-Methyl-L-methionine + L-Homocysteine <=> 2 L-Methionine (R11063, EC 2.1.1.10). Catalysed by homocysteine S-methyltransferase: B586_08845.
Folate => Tetrahydrofolate. Tetrahydrofolate + 2 NAD+ <=> Folate + 2 NADH + 2 H+ (R00937, EC 1.5.1.3). Catalysed by dihydrofolate reductase: B586_14835.
Folate => Tetrahydrofolate. Tetrahydrofolate + 2 NADP+ <=> Folate + 2 NADPH + 2 H+ (R00940, EC 1.5.1.3). Catalysed by dihydrofolate reductase: B586_14835.
Folate <=> Dihydrofolate. Dihydrofolate + NAD+ <=> Folate + NADH + H+ (R02235, EC 1.5.1.3). Catalysed by dihydrofolate reductase: B586_14835.
Folate <=> Dihydrofolate. Dihydrofolate + NADP+ <=> Folate + NADPH + H+ (R02236, EC 1.5.1.3). Catalysed by dihydrofolate reductase: B586_14835.

Other genes on the map
B586_11790: glycine dehydrogenase [K00281; EC 1.4.4.2]
B586_19710: dihydrolipoyl dehydrogenase [K00382; EC 1.8.1.4]
B586_11820: glycine cleavage system protein H [K02437]

Compounds on the reference map, across all species
Tetrahydrofolate; 5,10-Methylenetetrahydrofolate; 10-Formyltetrahydrofolate; Dihydrofolate; 5-Methyltetrahydrofolate; 5,10-Methenyltetrahydrofolate; Folate; 5-Formiminotetrahydrofolate; Folinic acid

Modules complete in this genome
Glycine cleavage system (M00621)

Related pathways
Folate biosynthesis
